# Protein homeostasis > proteolysis > metallopeptidase activities > M16-class metallopeptidase activities > peptidase (PQQL-like)

Organism: Lotus japonicus
Source: MapMan bin assignment (MapMan store resource 543)

Genes assigned to this bin (1):
- lotjagi4g1v0442000

Identifier: 19.4.5.4.1
Parent bin: Protein homeostasis > proteolysis > metallopeptidase activities > M16-class metallopeptidase activities
